# Protein translocation > chloroplast > inner envelope Sec2 post-import insertion system > component SecY2

Organism: Lolium perenne
Source: MapMan bin assignment (PLAZA 5.0)

Genes assigned to this bin (1):
- V3.Lp_chr1_0G13018

Identifier: 23.1.4.2
Parent bin: Protein translocation > chloroplast > inner envelope Sec2 post-import insertion system
